Dimethylallyl diphosphate biosynthesis in Salinivirga cyanobacteriivorans

Class: Isoprenoid biosynthesis. Proteins placed by automatic annotation (unreviewed entries).

Sub-pathway: dimethylallyl diphosphate from (2E)-4-hydroxy-3-methylbutenyl diphosphate
Step 1 of 1: 4-hydroxy-3-methylbut-2-enyl diphosphate reductase (EC 1.17.7.4). Genes: ispH (L21SP5_01691, A0A0S2HZG9)
  isopentenyl diphosphate + 2 oxidized [2Fe-2S]-[ferredoxin] + H2O = (2E)-4-hydroxy-3-methylbut-2-enyl diphosphate + 2 reduced [2Fe-2S]-[ferredoxin] + 2 H(+) [RHEA:24488]
  dimethylallyl diphosphate + 2 oxidized [2Fe-2S]-[ferredoxin] + H2O = (2E)-4-hydroxy-3-methylbut-2-enyl diphosphate + 2 reduced [2Fe-2S]-[ferredoxin] + 2 H(+) [RHEA:24825]

Not placed at a step:
Other members. Genes: idi (L21SP5_03428, A0A0S2I3X5)
